L-lysine biosynthesis via DAP pathway in Nocardioides flavescens

Class: Amino-acid biosynthesis. Proteins placed by automatic annotation (unreviewed entries).

Sub-pathway: (S)-tetrahydrodipicolinate from L-aspartate
Step 1 of 4: aspartate kinase (EC 2.7.2.4). Genes: GRQ65_06280 (A0A6L7EPB7)
  L-aspartate + ATP = 4-phospho-L-aspartate + ADP [RHEA:23776]
Step 2 of 4: aspartate-semialdehyde dehydrogenase (EC 1.2.1.11). Genes: asd (GRQ65_06285, A0A6L7F1Z2)
  L-aspartate 4-semialdehyde + phosphate + NADP(+) = 4-phospho-L-aspartate + NADPH + H(+) [RHEA:24284]
Step 3 of 4: 4-hydroxy-tetrahydrodipicolinate synthase (EC 4.3.3.7). Genes: dapA (GRQ65_13720, A0A6L7EYC1)
  L-aspartate 4-semialdehyde + pyruvate = (2S,4S)-4-hydroxy-2,3,4,5-tetrahydrodipicolinate + H2O + H(+) [RHEA:34171]
Step 4 of 4: 4-hydroxy-tetrahydrodipicolinate reductase (EC 1.17.1.8). Genes: dapB (GRQ65_21765, A0A6L7F4L5)
  (S)-2,3,4,5-tetrahydrodipicolinate + NADP(+) + H2O = (2S,4S)-4-hydroxy-2,3,4,5-tetrahydrodipicolinate + NADPH + H(+) [RHEA:35331]
  (S)-2,3,4,5-tetrahydrodipicolinate + NAD(+) + H2O = (2S,4S)-4-hydroxy-2,3,4,5-tetrahydrodipicolinate + NADH + H(+) [RHEA:35323]

Sub-pathway: LL-2,6-diaminopimelate from (S)-tetrahydrodipicolinate (succinylase route)
Step 1 of 3: 2,3,4,5-tetrahydropyridine-2,6-dicarboxylate N-succinyltransferase (EC 2.3.1.117). Genes: dapD (GRQ65_07200, A0A6L7F256)
  (S)-2,3,4,5-tetrahydrodipicolinate + succinyl-CoA + H2O = (S)-2-succinylamino-6-oxoheptanedioate + CoA [RHEA:17325]

Sub-pathway: DL-2,6-diaminopimelate from LL-2,6-diaminopimelate
Step 1 of 1: diaminopimelate epimerase (EC 5.1.1.7). Genes: dapF (GRQ65_20330, A0A6L7F3T3)
  (2S,6S)-2,6-diaminopimelate = meso-2,6-diaminopimelate [RHEA:15393]

Sub-pathway: L-lysine from DL-2,6-diaminopimelate
Step 1 of 1: diaminopimelate decarboxylase (EC 4.1.1.20). Genes: lysA (GRQ65_20060, A0A6L7F3P0)
  meso-2,6-diaminopimelate + H(+) = L-lysine + CO2 [RHEA:15101]
